Inositol phosphate metabolism - Sanguibacter keddieii
KEGG pathway ske00562
Organism: Sanguibacter keddieii (Prokaryotes > Bacteria > Actinomycetota > Sanguibacter)
Derived from the reference map by orthology, which does not show that the pathway is active here.
Class: Metabolism > Carbohydrate metabolism

[Reactions]
* 1D-myo-Inositol 3-phosphate => myo-Inositol. 1D-myo-Inositol 3-phosphate + H2O <=> myo-Inositol + Orthophosphate (R01187, EC 3.1.3.25). Catalysed by myo-inositol-1(or 4)-monophosphatase: Sked_16090.
* Inositol 1-phosphate => myo-Inositol. Inositol 1-phosphate + H2O <=> myo-Inositol + Orthophosphate (R01185, EC 3.1.3.25). Catalysed by myo-inositol-1(or 4)-monophosphatase: Sked_16090.
* Glycerone phosphate => D-Glyceraldehyde 3-phosphate. D-Glyceraldehyde 3-phosphate <=> Glycerone phosphate (R01015, EC 5.3.1.1). Catalysed by triosephosphate isomerase (TIM): Sked_20010.
* myo-Inositol 4-phosphate => myo-Inositol. myo-Inositol 4-phosphate + H2O <=> myo-Inositol + Orthophosphate (R01186, EC 3.1.3.25). Catalysed by myo-inositol-1(or 4)-monophosphatase: Sked_16090.
* D-Glucose 6-phosphate <=> 1D-myo-Inositol 3-phosphate (R07324, EC 5.5.1.4). Catalysed by myo-inositol-1-phosphate synthase: Sked_37840.
